Menaquinone biosynthesis in Halocynthiibacter styelae

Class: Quinol/quinone metabolism. Proteins placed by automatic annotation (unreviewed entries).

Sub-pathway: menaquinol from 1,4-dihydroxy-2-naphthoate
Step 2 of 2: demethylmenaquinone methyltransferase (EC 2.1.1.163); 2-methoxy-6-polyprenyl-1,4-benzoquinol methylase (EC 2.1.1.201). Genes: ubiE (H1D41_16695, A0A8J7IFQ6)
  a 2-demethylmenaquinol + S-adenosyl-L-methionine = a menaquinol + S-adenosyl-L-homocysteine + H(+) [RHEA:42640]
  a 2-methoxy-6-(all-trans-polyprenyl)benzene-1,4-diol + S-adenosyl-L-methionine = a 5-methoxy-2-methyl-3-(all-trans-polyprenyl)benzene-1,4-diol + S-adenosyl-L-homocysteine + H(+) [RHEA:28286]
